One subsystem of EMBL GEMs Desulfococcus multivorans DSM 2059, a genome-scale metabolic model of Desulfococcus multivorans DSM 2059: 3 reactions and 1 gene.
The model file names no subsystems; reactions are grouped by the subsystem or pathway that their identifiers have in BiGG, VMH, KEGG or MetaCyc, so a group may be only a fragment of its pathway.

1. Glyoxalate carboligase, EC 4.1.1.47
   2 Glyoxylate + H+ → CO2 + 2 Hydroxy 3 oxopropanoate  (cytosol)

2. 2 hydroxy 3 oxopropionate reductase  NAD, EC 1.1.1, 1.1.1.60
   (R)-Glycerate + NAD+ ⇌ H+ + NADH + 2 Hydroxy 3 oxopropanoate  (cytosol)
   Genes: WP_020878514.1

3. Methyl cis aconitase
   2-Methylcitrate ⇌ Methylisocitrate  (cytosol)

Subsystem: Carbohydrates and related molecules